Organism: Saccharothrix saharensis. Proteins placed by automatic annotation (unreviewed entries).

Sub-pathway: L-homocysteine from S-adenosyl-L-homocysteine
Step 1 of 1: adenosylhomocysteinase (EC 3.13.2.1). Genes: ahcY (FHX81_5223, A0A543JIX0), ahcY (FHX81_6944, A0A543JNZ5)
  S-adenosyl-L-homocysteine + H2O = L-homocysteine + adenosine [RHEA:21708]

Pathway: L-homocysteine biosynthesis (amino-acid biosynthesis) in Saccharothrix saharensis.
